N-acetylneuraminate degradation in Acidipropionibacterium virtanenii

Class: Amino-sugar metabolism. Proteins placed by automatic annotation (unreviewed entries).

Sub-pathway: D-fructose 6-phosphate from N-acetylneuraminate
Step 5 of 5: glucosamine-6-phosphate deaminase (EC 3.5.99.6). Genes: nagB (JS278_02411, A0A344UWA2)
  alpha-D-glucosamine 6-phosphate + H2O = beta-D-fructose 6-phosphate + NH4(+) [RHEA:12172]
